A KEGG organism pathway
Organism: Streptomyces poriferorum (Prokaryotes > Bacteria > Actinomycetota > Streptomyces)
Projected from a reference pathway through KEGG orthologs, so not all of it need apply to this organism.

## Reactions
* Propanoyl-CoA <=> Propenoyl-CoA. Propanoyl-CoA + Oxygen <=> Propenoyl-CoA + Hydrogen peroxide (R12356, EC 1.3.3.6). Catalysed by acyl-CoA oxidase: P8A21_01675, P8A21_18715.
* Propenoyl-CoA <=> 3-Hydroxypropionyl-CoA. 3-Hydroxypropionyl-CoA <=> Propenoyl-CoA + H2O (R03045, EC 4.2.1.17). Catalysed by enoyl-CoA hydratase: P8A21_28020; 3-hydroxyacyl-CoA dehydrogenase / enoyl-CoA hydratase / 3-hydroxybutyryl-CoA epimerase: P8A21_35175.
* 3-Oxopropanoate => Acetyl-CoA. 3-Oxopropanoate + CoA + NAD+ <=> Acetyl-CoA + CO2 + NADH + H+ (R00705, EC 1.2.1.18, 1.2.1.27). Catalysed by malonate-semialdehyde dehydrogenase (acetylating) / methylmalonate-semialdehyde dehydrogenase: mmsA (P8A21_13125).
* 3-Oxopropanoate => Acetyl-CoA. 3-Oxopropanoate + CoA + NADP+ <=> Acetyl-CoA + CO2 + NADPH + H+ (R00706, EC 1.2.1.18). Catalysed by malonate-semialdehyde dehydrogenase (acetylating) / methylmalonate-semialdehyde dehydrogenase: mmsA.
* beta-Alanine <=> 3-Oxopropanoate. beta-Alanine + 2-Oxoglutarate <=> 3-Oxopropanoate + L-Glutamate (R00908, EC 2.6.1.19, 2.6.1.55). Catalysed by 4-aminobutyrate aminotransferase: P8A21_33585; 4-aminobutyrate aminotransferase / (S)-3-amino-2-methylpropionate transaminase / 5-aminovalerate transaminase: gabT (P8A21_29325); taurine---2-oxoglutarate transaminase: P8A21_18305.
* beta-Alanine => Pantothenate. ATP + (R)-Pantoate + beta-Alanine <=> AMP + Diphosphate + Pantothenate (R02473, EC 6.3.2.1). Catalysed by pantoate--beta-alanine ligase: panC (P8A21_17650).
* L-Aspartate => beta-Alanine. L-Aspartate <=> beta-Alanine + CO2 (R00489, EC 4.1.1.11, 4.1.1.15). Catalysed by aspartate 1-decarboxylase: P8A21_36140; glutamate decarboxylase: P8A21_17815.
* 5,6-Dihydrouracil <=> 3-Ureidopropionate. 5,6-Dihydrouracil + H2O <=> 3-Ureidopropionate (R02269, EC 3.5.2.2). Catalysed by dihydropyrimidinase: hydA (P8A21_33595).
* 3-Ureidopropionate <=> beta-Alanine. 3-Ureidopropionate + H2O <=> beta-Alanine + CO2 + Ammonia (R00905, EC 3.5.1.6). Catalysed by beta-ureidopropionase: P8A21_33580; beta-ureidopropionase / N-carbamoyl-L-amino-acid hydrolase: P8A21_15060.
* 3-Aminopropanal => beta-Alanine. 3-Aminopropanal + NAD+ + H2O <=> beta-Alanine + NADH + H+ (R00904, EC 1.2.1.3). Catalysed by aldehyde dehydrogenase (NAD+): P8A21_04680, P8A21_06305, P8A21_07820, P8A21_11400, P8A21_17835, P8A21_25085.
* Spermidine => 1,3-Diaminopropane + 4-Aminobutyraldehyde. Spermidine + Oxygen + H2O <=> 1,3-Diaminopropane + 4-Aminobutyraldehyde + Hydrogen peroxide (R01914, EC 1.5.99.6). Catalysed by spermidine dehydrogenase: P8A21_33045.
* 4-Aminobutyraldehyde => 4-Aminobutanoate. 4-Aminobutyraldehyde + NAD+ + H2O <=> 4-Aminobutanoate + NADH + H+ (R02549, EC 1.2.1.3). Catalysed by aldehyde dehydrogenase (NAD+): P8A21_04680, P8A21_06305, P8A21_07820, P8A21_11400, P8A21_17835, P8A21_25085.

This pathway is beta-Alanine metabolism - Streptomyces poriferorum.
KEGG pathway spof00410
Class: Metabolism > Metabolism of other amino acids
